L-serine biosynthesis in Candidatus Jettenia caeni

Class: Amino-acid biosynthesis. Proteins placed by automatic annotation (unreviewed entries).

Sub-pathway: L-serine from 3-phospho-D-glycerate
Step 1 of 3: phosphoglycerate dehydrogenase (EC 1.1.1.95); 2-oxoglutarate reductase (EC 1.1.1.399). Genes: KSU1_B0529 (I3II41)
  (2R)-3-phosphoglycerate + NAD(+) = 3-phosphooxypyruvate + NADH + H(+) [RHEA:12641]
  (R)-2-hydroxyglutarate + NAD(+) = 2-oxoglutarate + NADH + H(+) [RHEA:49612]
